Hydrogen sulfide biosynthesis in Blastococcus mobilis

Class: Sulfur metabolism. Proteins placed by automatic annotation (unreviewed entries).

Sub-pathway: sulfite from sulfate
Step 2 of 3: adenylyl-sulfate kinase (EC 2.7.1.25). Genes: cysC (SAMN06272737_11663, A0A238XXC9)
  adenosine 5'-phosphosulfate + ATP = 3'-phosphoadenylyl sulfate + ADP + H(+) [RHEA:24152]
